Pathway: Motor proteins - Pogoniulus pusillus (red-fronted tinkerbird)
KEGG pathway ppus04814
Organism: Pogoniulus pusillus (red-fronted tinkerbird) (Eukaryotes > Animals > Birds > other Telluraves)
The steps and any description are KEGG's general ones. This genome's genes are matched to them by orthology.
Only part of this genome's gene assignments is listed here.
Class: Cellular Processes > Cell motility

[Genes]
DCTN1 (135179446): (RefSeq) dynactin subunit 1 isoform X1 [K04648]
ACTG1 (135179210): (RefSeq) actin, cytoplasmic 2 [K05692]
ACTB (135180839): (RefSeq) actin, cytoplasmic 1 [K05692]
135182803: actin, cytoplasmic type 5 [K05692]
MYL1 (135186342): (RefSeq) myosin light chain 1\/3, skeletal muscle isoform [K05738]
TNNC1 (135182451): (RefSeq) troponin C, slow skeletal and cardiac muscles [K05865]
TUBA1B (135174328): (RefSeq) tubulin alpha-1B chain [K07374]
TUBA1A (135174347): (RefSeq) tubulin alpha-1A chain [K07374]
135174980: tubulin alpha-3 chain-like isoform X1 [K07374]
135174981: tubulin alpha-3 chain isoform X1 [K07374]
135176621: tubulin alpha-3 chain [K07374]
TUBA8 (135181586): (RefSeq) tubulin alpha-8 chain [K07374]
135186754: tubulin alpha-5 chain [K07374]
135186762: tubulin alpha-5 chain-like [K07374]
135191300: tubulin alpha-8 chain [K07374]
TUBB6 (135178884): (RefSeq) tubulin beta-6 chain [K07375]
TUBB3 (135184420): (RefSeq) LOW QUALITY PROTEIN: tubulin beta-3 chain [K07375]
135184903: tubulin beta-1 chain-like [K07375]
135184905: tubulin beta-2 chain [K07375]
TUBB1 (135188488): (RefSeq) tubulin beta-1 chain isoform X1 [K07375]
TUBB4B (135190338): (RefSeq) tubulin beta-4B chain [K07375]
MYO3A (135185702): (RefSeq) myosin-IIIa [K08834; EC 2.7.11.1]
TPM3 (135192785): (RefSeq) tropomyosin alpha-3 chain isoform X1 [K09290]
MYL2 (135189025): (RefSeq) myosin regulatory light chain 2, ventricular\/cardiac muscle isoform [K10351]
MYH10 (135179380): (RefSeq) myosin-10 isoform X1 [K10352]
MYH11 (135180980): (RefSeq) myosin-11 [K10352]
MYH9 (135181883): (RefSeq) myosin-9 [K10352]
ACTA1 (135183479): (RefSeq) actin, alpha skeletal muscle [K10354]
MYO1A (135174280): (RefSeq) unconventional myosin-Ia isoform X1 [K10356]
MYO1E (135182910): (RefSeq) unconventional myosin-Ie isoform X1 [K10356]
MYO1B (135183355): (RefSeq) LOW QUALITY PROTEIN: unconventional myosin-Ib [K10356]
MYO1G (135185810): (RefSeq) unconventional myosin-Ig isoform X1 [K10356]
MYO1C (135187728): (RefSeq) unconventional myosin-Ic isoform X1 [K10356]
MYO1H (135188823): (RefSeq) unconventional myosin-Ih isoform X1 [K10356]
MYO1D (135191701): (RefSeq) unconventional myosin-Id isoform X1 [K10356]
MYO1F (135192006): (RefSeq) unconventional myosin-If isoform X1 [K10356]
MYO5A (135182947): (RefSeq) unconventional myosin-Va isoform X1 [K10357]
MYO5C (135183240): (RefSeq) unconventional myosin-Vc [K10357]
MYO5B (135193252): (RefSeq) unconventional myosin-Vb [K10357]
MYO6 (135186510): (RefSeq) unconventional myosin-VI isoform X1 [K10358]
MYO7A (135188838): (RefSeq) unconventional myosin-VIIa isoform X1 [K10359]
MYO9A (135182774): (RefSeq) unconventional myosin-IXa isoform X1 [K10360]
MYO9B (135191988): (RefSeq) unconventional myosin-IXb isoform X1 [K10360]
MYO15B (135179675): (RefSeq) myosin XVB [K10361]
MYO15A (135180343): (RefSeq) unconventional myosin-XV [K10361]
MYO18A (135187374): (RefSeq) unconventional myosin-XVIIIa isoform X1 [K10362]
MYO18B (135189075): (RefSeq) unconventional myosin-XVIIIb [K10362]
CAPZA2 (135174675): (RefSeq) F-actin-capping protein subunit alpha-2 [K10364]
CAPZA1 (135191441): (RefSeq) F-actin-capping protein subunit alpha-1 [K10364]
CAPZB (135190559): (RefSeq) F-actin-capping protein subunit beta isoform X1 [K10365]
TNNI1 (135191280): (RefSeq) troponin I, slow skeletal muscle [K10371]
TPM1 (135182871): (RefSeq) tropomyosin alpha-1 chain isoform X1 [K10373]
TPM2 (135173732): (RefSeq) tropomyosin beta chain isoform X1 [K10374]
TPM4 (135192342): (RefSeq) tropomyosin alpha-4 chain isoform X1 [K10375]
TUBG1 (135191967): (RefSeq) tubulin gamma-1 chain [K10389]
TUBD1 (135187264): (RefSeq) LOW QUALITY PROTEIN: tubulin delta chain [K10390]
TUBE1 (135189655): (RefSeq) tubulin epsilon chain [K10391]
KIF1A (135187189): (RefSeq) kinesin-like protein KIF1A isoform X1 [K10392]
KIF1B (135190673): (RefSeq) kinesin-like protein KIF1B isoform X1 [K10392]
KIF2A (135173638): (RefSeq) kinesin-like protein KIF2A isoform X1 [K10393]
KIF24 (135173647): (RefSeq) kinesin-like protein KIF24 [K10393]
KIF2C (135177564): (RefSeq) kinesin-like protein KIF2C [K10393]
KIF3A (135185118): (RefSeq) kinesin-like protein KIF3A isoform X1 [K10394]
KIF4A (135183790): (RefSeq) chromosome-associated kinesin KIF4A isoform X1 [K10395]
KIF5C (135181544): (RefSeq) kinesin heavy chain [K10396; EC 5.6.1.3]
KIF5B (135185672): (RefSeq) kinesin-1 heavy chain isoform X1 [K10396; EC 5.6.1.3]
KIF6 (135183383): (RefSeq) kinesin-like protein KIF6 [K10397]
KIF9 (135185590): (RefSeq) kinesin-like protein KIF9 [K10397]
KIF11 (135176068): (RefSeq) kinesin-like protein KIF11 [K10398]
KIF12 (135187599): (RefSeq) LOW QUALITY PROTEIN: kinesin-like protein KIF12 [K10399]
KIF15 (135189432): (RefSeq) kinesin-like protein KIF15 isoform X1 [K10400]
KIF18A (135186265): (RefSeq) kinesin-like protein KIF18A isoform X1 [K10401]
KIF20B (135176096): (RefSeq) kinesin-like protein KIF20B [K10402]
KIF20A (135185260): (RefSeq) kinesin-like protein KIF20A [K10402]
135189849: kinesin-like protein KIF20A isoform X1 [K10402]
KIF26B (135183545): (RefSeq) kinesin-like protein KIF26B isoform X1 [K10404]
KIF26A (135186134): (RefSeq) kinesin-like protein KIF26A isoform X1 [K10404]
KIFC3 (135184603): (RefSeq) kinesin-like protein KIFC3 isoform X1 [K10406]
KLC4 (135186710): (RefSeq) kinesin light chain 4 isoform X1 [K10407]
KLC1 (135187190): (RefSeq) kinesin light chain 1 isoform X1 [K10407]
135178814: dynein axonemal heavy chain 5-like [K10408]
DNAH17 (135179239): (RefSeq) dynein axonemal heavy chain 17 [K10408]
135179399: dynein axonemal heavy chain 9-like isoform X1 [K10408]
DNAH3 (135180941): (RefSeq) dynein axonemal heavy chain 3 [K10408]
DNAH12 (135182527): (RefSeq) dynein axonemal heavy chain 12 isoform X1 [K10408]
DNAH1 (135182649): (RefSeq) LOW QUALITY PROTEIN: dynein axonemal heavy chain 1 [K10408]
DNAH8 (135183375): (RefSeq) dynein axonemal heavy chain 8 [K10408]
DNAH5 (135184704): (RefSeq) dynein axonemal heavy chain 5 [K10408]
DNAH14 (135186662): (RefSeq) dynein axonemal heavy chain 14 isoform X1 [K10408]
DNAH7 (135187341): (RefSeq) dynein axonemal heavy chain 7 [K10408]
DNAH10 (135188820): (RefSeq) dynein axonemal heavy chain 10 [K10408]
DNAI1 (135173622): (RefSeq) dynein axonemal intermediate chain 1 isoform X1 [K10409]
DNALI1 (135190758): (RefSeq) axonemal dynein light intermediate polypeptide 1 isoform X1 [K10410]
DNAL4 (135181826): (RefSeq) dynein axonemal light chain 4 [K10412]
DYNC1H1 (135190202): (RefSeq) cytoplasmic dynein 1 heavy chain 1 [K10413]
DYNC2H1 (135189914): (RefSeq) cytoplasmic dynein 2 heavy chain 1 isoform X1 [K10414]
DYNC1I2 (135185758): (RefSeq) cytoplasmic dynein 1 intermediate chain 2 isoform X1 [K10415]
DYNC1I1 (135187926): (RefSeq) cytoplasmic dynein 1 intermediate chain 1 isoform X1 [K10415]
DYNC1LI2 (135184304): (RefSeq) cytoplasmic dynein 1 light intermediate chain 2 [K10416]
DYNC1LI1 (135189348): (RefSeq) cytoplasmic dynein 1 light intermediate chain 1 [K10416]
DYNC2LI1 (135183426): (RefSeq) cytoplasmic dynein 2 light intermediate chain 1 isoform X1 [K10417]
DYNLL2 (135187305): (RefSeq) dynein light chain 2, cytoplasmic isoform X1 [K10418]
135188811: dynein light chain 1, cytoplasmic [K10418]
135188840: dynein light chain 1, cytoplasmic-like [K10418]
DYNLRB2 (135184195): (RefSeq) dynein light chain roadblock-type 2 [K10419]
DYNLRB1 (135188370): (RefSeq) dynein light chain roadblock-type 1 [K10419]
DYNLT3 (135179875): (RefSeq) dynein light chain Tctex-type 3 [K10420]
DYNLT1 (135189220): (RefSeq) dynein light chain Tctex-type 1 [K10420]
DCTN2 (135174460): (RefSeq) dynactin subunit 2 [K10424]
DCTN3 (135173467): (RefSeq) dynactin subunit 3 [K10425]
DCTN4 (135185360): (RefSeq) dynactin subunit 4 isoform X1 [K10426]
DCTN5 (135180676): (RefSeq) dynactin subunit 5 [K10427]
DCTN6 (135178687): (RefSeq) dynactin subunit 6 [K10428]
DNAI2 (135179693): (RefSeq) dynein axonemal intermediate chain 2 [K11143]
CENPE (135177995): centromeric protein E [K11498]
TNNC2 (135188556): (RefSeq) troponin C, skeletal muscle [K12042]
TNNI2 (135186353): (RefSeq) troponin I, fast skeletal muscle [K12043]
TNNT2 (135191281): (RefSeq) troponin T, cardiac muscle isoform X1 [K12045]
TNNT3 (135186354): (RefSeq) troponin T, fast skeletal muscle [K12046]
ACTA2 (135176101): (RefSeq) actin, aortic smooth muscle [K12313]
ACTC1 (135177696): (RefSeq) actin, alpha cardiac muscle 1 [K12314]
ACTG2 (135192519): (RefSeq) actin, gamma-enteric smooth muscle [K12315]
MYO10 (135184944): (RefSeq) unconventional myosin-X [K12559]
135186543: unconventional myosin-X-like [K12559]
MYL3 (135185806): (RefSeq) myosin light chain 3 [K12749]
135191834: myosin light chain, embryonic isoform X1 [K12750]
MYL9 (135188135): (RefSeq) myosin regulatory light polypeptide 9 [K12755]
MYL10 (135187325): (RefSeq) myosin regulatory light chain 10 isoform X1 [K12756]
135178921: myosin regulatory light chain 2, smooth muscle minor isoform [K12757]
135178923: myosin regulatory light chain 2, smooth muscle minor isoform-like [K12757]
STARD9 (135176980): StAR-related lipid transfer protein 9 [K16491]
HOOK3 (135173617): (RefSeq) protein Hook homolog 3 isoform X1 [K16536]
ACTR1A (135175985): (RefSeq) alpha-centractin [K16575]
ACTR10 (135179209): (RefSeq) actin-related protein 10 [K16576]
BICDL1 (135189079): BICD family-like cargo adapter [K16756]
KIF23 (135183070): (RefSeq) kinesin-like protein KIF23 isoform X1 [K17387]
MYO16 (135175527): (RefSeq) unconventional myosin-XVI isoform X1 [K17481]
KIF13B (135177033): (RefSeq) kinesin-like protein KIF13B isoform X1 [K17914]
KIF13A (135184853): (RefSeq) kinesin-like protein KIF13A isoform X1 [K17914]
KIF14 (135177321): (RefSeq) kinesin-like protein KIF14 isoform X1 [K17915]
KIF16B (135176799): (RefSeq) kinesin-like protein KIF16B isoform X1 [K17916]
KIF25 (135183299): (RefSeq) kinesin-like protein KIF25 [K18627]
KIF7 (135183186): (RefSeq) kinesin-like protein KIF7 isoform X1 [K18806]
KIF3B (135188183): (RefSeq) kinesin-like protein KIF3B [K20196]
KIF3C (135176987): (RefSeq) kinesin-like protein KIF3C [K20197]
MYO7B (135186997): (RefSeq) unconventional myosin-VIIb [K21868]
KIF21A (135174858): (RefSeq) kinesin-like protein KIF21A isoform X1 [K24185]
KIF21B (135191545): (RefSeq) kinesin-like protein KIF21B isoform X1 [K24185]
KIF27 (135173296): (RefSeq) kinesin-like protein KIF27 isoform X1 [K24186]
MYH15 (135175254): (RefSeq) myosin-15 [K24220]
135179383: myosin-1B-like [K24220]
135179384: myosin heavy chain, skeletal muscle, adult-like isoform X1 [K24220]
135179385: myosin-1B isoform X1 [K24220]
135179387: myosin heavy chain, skeletal muscle, adult-like isoform X1 [K24220]
135179388: myosin-1B-like isoform X1 [K24220]
135179389: myosin heavy chain, skeletal muscle, adult-like isoform X1 [K24220]
135179390: myosin heavy chain, skeletal muscle, adult-like isoform X1 [K24220]
135179391: myosin-1B-like isoform X1 [K24220]
135179392: myosin heavy chain, skeletal muscle, adult isoform X1 [K24220]
135179393: myosin-3-like [K24220]
MYH7B (135188406): (RefSeq) myosin-7B [K24220]
DNAI3 (135177631): (RefSeq) dynein axonemal intermediate chain 3 [K24722]
DNAI4 (135177459): (RefSeq) dynein axonemal intermediate chain 4 isoform X1 [K24723]
KIFAP3 (135177387): kinesin-associated protein 3 [K25388]
DYNLT2 (135183449): (RefSeq) dynein light chain Tctex-type protein 2 [K25419]
DYNLT4 (135177561): (RefSeq) dynein light chain Tctex-type 4 [K25420]
DYNLT5 (135177799): (RefSeq) dynein light chain Tctex-type 5 [K25421]
MYO19 (135187692): (RefSeq) unconventional myosin-XIX isoform X1 [K25838]
135184105: kinesin-like protein KIF18B isoform X1 [K26156]
135189377: kinesin-like protein KIF18B isoform X1 [K26156]
135191847: kinesin-like protein KIF18B isoform X1 [K26156]
135191866: kinesin-like protein KIF18B [K26156]
135191896: kinesin-like protein KIF18B isoform X1 [K26156]
